Organism: Allobaculum mucilyticum 128, genome GCF_022701195.1 (Erysipelotrichia); 7 of 9 orthologous groups of one pathway present.

- SecA, Preprotein translocase subunit SecA (COG0653): KWG62_RS04420 (WP_230227461.1, 814 aa)
- SecE, Preprotein translocase subunit SecE (COG0690): KWG62_RS11485 (WP_230225801.1, 66 aa)
- SecG, Protein translocase subunit SecG (COG1314): KWG62_RS11510 (WP_230225796.1, 76 aa)
- SecY, Preprotein translocase subunit SecY (COG0201): KWG62_RS08100 (WP_230226633.1, 430 aa)
- Srp, Signal recognition particle GTPase Srp/Ffh (COG0541): KWG62_RS10295 (WP_230226947.1, 469 aa)
- FtsY, Signal recognition particle GTPase FtsY (COG0552): KWG62_RS10635 (WP_230226132.1, 319 aa)
- YidC, Membrane protein insertase Oxa1/YidC/SpoIIIJ (COG0706): KWG62_RS06235 (WP_230225732.1, 351 aa)
Not found in this genome: SecB (COG1952), Oxa1 (COG1422)

Pathway or system: Sec pathway.
